# Terpenoid backbone biosynthesis - Solanum lycopersicum (tomato)
KEGG pathway sly00900
Organism: Solanum lycopersicum (tomato) (Eukaryotes > Plants > Eudicots > Nightshade family)
Derived from the reference map by orthology, which does not show that the pathway is active here.
Class: Metabolism > Metabolism of terpenoids and polyketides

Terpenoids, also known as isoprenoids, are a large class of natural products consisting of isoprene (C5) units. There are two biosynthetic pathways, the mevalonate pathway and the non-mevalonate pathway or the MEP/DOXP pathway, for the terpenoid building blocks: isopentenyl diphosphate (IPP) and dimethylallyl diphosphate (DMAPP). The action of prenyltransferases then generates higher-order building blocks: geranyl diphosphate (GPP), farsenyl diphosphate (FPP), and geranylgeranyl diphosphate (GGPP), which are the precursors of monoterpenoids (C10), sesquiterpenoids (C15), and diterpenoids (C20), respectively. Condensation of these building blocks gives rise to the precursors of sterols (C30) and carotenoids (C40). The MEP/DOXP pathway is absent in higher animals and fungi, but in green plants the MEP/DOXP and mevalonate pathways co-exist in separate cellular compartments. The MEP/DOXP pathway, operating in the plastids, is responsible for the formation of essential oil monoterpenes and linalyl acetate, some sesquiterpenes, diterpenes, and carotenoids and phytol. The mevalonate pathway, operating in the cytosol, gives rise to triterpenes, sterols, and most sesquiterpenes.

C5 isoprenoid biosynthesis, non-mevalonate pathway (module M00096, complete in this genome):
1) D-Glyceraldehyde 3-phosphate + Pyruvate <=> 1-Deoxy-D-xylulose 5-phosphate. Pyruvate + D-Glyceraldehyde 3-phosphate <=> 1-Deoxy-D-xylulose 5-phosphate + CO2 (R05636, EC 2.2.1.7). Catalysed by 1-deoxy-D-xylulose-5-phosphate synthase: dxs2 (101251053), 101260957, DXS (544220).
2) 1-Deoxy-D-xylulose 5-phosphate => 2-C-Methyl-D-erythritol 4-phosphate. 2-C-Methyl-D-erythritol 4-phosphate + NADP+ <=> 1-Deoxy-D-xylulose 5-phosphate + NADPH + H+ (R05688, EC 1.1.1.267). Catalysed by 1-deoxy-D-xylulose-5-phosphate reductoisomerase: DXR (543682).
3) 2-C-Methyl-D-erythritol 4-phosphate => 4-(Cytidine 5'-diphospho)-2-C-methyl-D-erythritol. 2-C-Methyl-D-erythritol 4-phosphate + CTP <=> 4-(Cytidine 5'-diphospho)-2-C-methyl-D-erythritol + Diphosphate (R05633, EC 2.7.7.60). Catalysed by 2-C-methyl-D-erythritol 4-phosphate cytidylyltransferase: 101251334.
4) 4-(Cytidine 5'-diphospho)-2-C-methyl-D-erythritol => 2-Phospho-4-(cytidine 5'-diphospho)-2-C-methyl-D-erythritol. 4-(Cytidine 5'-diphospho)-2-C-methyl-D-erythritol + ATP <=> 2-Phospho-4-(cytidine 5'-diphospho)-2-C-methyl-D-erythritol + ADP (R05634, EC 2.7.1.148). Catalysed by 4-diphosphocytidyl-2-C-methyl-D-erythritol kinase: ispE (543658).
5) 2-Phospho-4-(cytidine 5'-diphospho)-2-C-methyl-D-erythritol => 2-C-Methyl-D-erythritol 2,4-cyclodiphosphate. 2-Phospho-4-(cytidine 5'-diphospho)-2-C-methyl-D-erythritol <=> 2-C-Methyl-D-erythritol 2,4-cyclodiphosphate + CMP (R05637, EC 4.6.1.12). Catalysed by 2-C-methyl-D-erythritol 2,4-cyclodiphosphate synthase: ISPF (101246365).
6) 2-C-Methyl-D-erythritol 2,4-cyclodiphosphate => 1-Hydroxy-2-methyl-2-butenyl 4-diphosphate. 2-C-Methyl-D-erythritol 2,4-cyclodiphosphate + 2 Reduced ferredoxin <=> 1-Hydroxy-2-methyl-2-butenyl 4-diphosphate + H2O + 2 Oxidized ferredoxin (R08689, EC 1.17.7.1). Catalysed by (E)-4-hydroxy-3-methylbut-2-enyl-diphosphate synthase: HDS (543704). Alternatively: 1-Hydroxy-2-methyl-2-butenyl 4-diphosphate + H2O + Oxidized flavodoxin <=> 2-C-Methyl-D-erythritol 2,4-cyclodiphosphate + Reduced flavodoxin (R10859, EC 1.17.7.3). Catalysed by (E)-4-hydroxy-3-methylbut-2-enyl-diphosphate synthase: HDS.
7) 1-Hydroxy-2-methyl-2-butenyl 4-diphosphate => Isopentenyl diphosphate. 1-Hydroxy-2-methyl-2-butenyl 4-diphosphate + 2 Reduced ferredoxin + 2 H+ <=> Isopentenyl diphosphate + 2 Oxidized ferredoxin + H2O (R05884, EC 1.17.7.4). Catalysed by 4-hydroxy-3-methylbut-2-en-1-yl diphosphate reductase: HDR (100316901).
8) Isopentenyl diphosphate <=> Dimethylallyl diphosphate (R01123, EC 5.3.3.2). Catalysed by isopentenyl-diphosphate Delta-isomerase: IDI2 (100134905), IDI1 (101255683).

C5 isoprenoid biosynthesis, mevalonate pathway (module M00095, complete in this genome):
1) Acetyl-CoA <=> Acetoacetyl-CoA. 2 Acetyl-CoA <=> CoA + Acetoacetyl-CoA (R00238, EC 2.3.1.9). Catalysed by acetyl-CoA C-acetyltransferase: ACAT2 (101256172), ACAT1 (101260435), ACAT3 (101262830).
2) Acetoacetyl-CoA + Acetyl-CoA => (S)-3-Hydroxy-3-methylglutaryl-CoA. (S)-3-Hydroxy-3-methylglutaryl-CoA + CoA <=> Acetyl-CoA + H2O + Acetoacetyl-CoA (R01978, EC 2.3.3.10). Catalysed by hydroxymethylglutaryl-CoA synthase: HMGS2 (100134904), HMGS1 (101249394), HMGS4 (101260619).
3) (S)-3-Hydroxy-3-methylglutaryl-CoA => (R)-Mevalonate. (R)-Mevalonate + CoA + 2 NADP+ <=> (S)-3-Hydroxy-3-methylglutaryl-CoA + 2 NADPH + 2 H+ (R02082, EC 1.1.1.34). Catalysed by hydroxymethylglutaryl-CoA reductase (NADPH): HMG2 (101265292), HMG3 (101266490), HMGR4 (101266800), HMGR (543702).
4) (R)-Mevalonate => (R)-5-Phosphomevalonate. ATP + (R)-Mevalonate <=> ADP + (R)-5-Phosphomevalonate (R02245, EC 2.7.1.36). Catalysed by mevalonate kinase: 101261961.
5) (R)-5-Phosphomevalonate => (R)-5-Diphosphomevalonate. ATP + (R)-5-Phosphomevalonate <=> ADP + (R)-5-Diphosphomevalonate (R03245, EC 2.7.4.2). Catalysed by phosphomevalonate kinase: PMK2 (101252616), PMK1 (101256682).
6) (R)-5-Diphosphomevalonate => Isopentenyl diphosphate. ATP + (R)-5-Diphosphomevalonate <=> ADP + Orthophosphate + Isopentenyl diphosphate + CO2 (R01121, EC 4.1.1.33). Catalysed by diphosphomevalonate decarboxylase: MDC (100134900), MPPDC1 (101254587).
7) Isopentenyl diphosphate <=> Dimethylallyl diphosphate. Reaction R01123 (IDI2, IDI1), as in step 8 of module M00096.

C10-C20 isoprenoid biosynthesis, bacteria (module M00364, complete in this genome):
1) Dimethylallyl diphosphate + Isopentenyl diphosphate => Geranyl diphosphate. Dimethylallyl diphosphate + Isopentenyl diphosphate <=> Diphosphate + Geranyl diphosphate (R01658, EC 2.5.1.1). Catalysed by farnesyl diphosphate synthase: FPPS4 (101258792), FPPS2 (101259377), FPPS1 (543552); geranylgeranyl diphosphate synthase, type II: 100037490, GGPS (101246371), 101249319, 101266434, 112940944, GGPS1 (778310), GGPS2 (778360); geranyl diphosphate synthase: GPS (778311).
2) Geranyl diphosphate + Isopentenyl diphosphate => trans,trans-Farnesyl diphosphate. Geranyl diphosphate + Isopentenyl diphosphate <=> Diphosphate + trans,trans-Farnesyl diphosphate (R02003, EC 2.5.1.10). Catalysed by farnesyl diphosphate synthase: FPPS4, FPPS2, FPPS1; geranylgeranyl diphosphate synthase, type II: 100037490, GGPS, 101249319, 101266434, 112940944, GGPS1, GGPS2.
3) trans,trans-Farnesyl diphosphate + Isopentenyl diphosphate => Geranylgeranyl diphosphate. trans,trans-Farnesyl diphosphate + Isopentenyl diphosphate <=> Diphosphate + Geranylgeranyl diphosphate (R02061, EC 2.5.1.29). Catalysed by geranylgeranyl diphosphate synthase, type II: 100037490, GGPS, 101249319, 101266434, 112940944, GGPS1, GGPS2.

Further reactions:
* Isopentenyl phosphate => Isopentenyl diphosphate. ATP + Isopentenyl phosphate <=> ADP + Isopentenyl diphosphate (R10093, EC 2.7.4.26). Catalysed by isopentenyl phosphate kinase: 101250107.
* 1-Hydroxy-2-methyl-2-butenyl 4-diphosphate => Dimethylallyl diphosphate. Dimethylallyl diphosphate + 2 Oxidized ferredoxin + H2O <=> 1-Hydroxy-2-methyl-2-butenyl 4-diphosphate + 2 Reduced ferredoxin + 2 H+ (R08210, EC 1.17.7.4). Catalysed by 4-hydroxy-3-methylbut-2-en-1-yl diphosphate reductase: HDR.
* Geranyl diphosphate => all-trans-Nonaprenyl diphosphate. Geranyl diphosphate + 7 Isopentenyl diphosphate <=> all-trans-Nonaprenyl diphosphate + 7 Diphosphate (R09250, EC 2.5.1.84). Catalysed by all-trans-nonaprenyl-diphosphate synthase: SppS (101253007).
* trans,trans-Farnesyl diphosphate => ditrans,polycis-Polyprenyl diphosphate. trans,trans-Farnesyl diphosphate + n Isopentenyl diphosphate <=> ditrans,polycis-Polyprenyl diphosphate + n Diphosphate (R05556, EC 2.5.1.87). Catalysed by ditrans,polycis-polyprenyl diphosphate synthase: CPT4 (101244138), 101249721, 101250227, CPT3 (101253666), CPT7 (101256886), 101267417.
* (2E,6E)-Farnesol => trans,trans-Farnesyl phosphate. (2E,6E)-Farnesol + CTP <=> trans,trans-Farnesyl phosphate + CDP (R09849, EC 2.7.1.216). Catalysed by farnesol kinase: 101252619.
* trans,trans-Farnesyl diphosphate => S-Farnesyl protein. trans,trans-Farnesyl diphosphate + Protein-cysteine <=> S-Farnesyl protein + Diphosphate (R09844, EC 2.5.1.58). Catalysed by protein farnesyltransferase subunit beta: FTB (544037); protein farnesyltransferase/geranylgeranyltransferase type-1 subunit alpha: FTA (544036).
* S-Farnesyl protein => Protein C-terminal S-farnesyl-L-cysteine. S-Farnesyl protein + H2O <=> Protein C-terminal S-farnesyl-L-cysteine + Peptide (R09845, EC 3.4.24.84). Catalysed by STE24 endopeptidase: 101247858; intramembrane prenyl-peptidase: 101259663.
* Protein C-terminal S-farnesyl-L-cysteine => Protein C-terminal S-farnesyl-L-cysteine methyl ester. S-Adenosyl-L-methionine + Protein C-terminal S-farnesyl-L-cysteine <=> S-Adenosyl-L-homocysteine + Protein C-terminal S-farnesyl-L-cysteine methyl ester (R04496, EC 2.1.1.100). Catalysed by protein-S-isoprenylcysteine O-methyltransferase: 101267014.
* Protein C-terminal S-farnesyl-L-cysteine methyl ester => Protein C-terminal S-farnesyl-L-cysteine. Protein C-terminal S-farnesyl-L-cysteine + Methanol <=> Protein C-terminal S-farnesyl-L-cysteine methyl ester + H2O (R09846, EC 3.1.1.-). Catalysed by prenylcysteine alpha-carboxyl methylesterase: 101244664, 101256248.
* Farnesylcysteine => 2-trans,6-trans-Farnesal. Farnesylcysteine + Oxygen + H2O <=> 2-trans,6-trans-Farnesal + L-Cysteine + Hydrogen peroxide (R09562, EC 1.8.3.5, 1.8.3.6). Catalysed by prenylcysteine oxidase / farnesylcysteine lyase: 101250000.
* (2E,6E)-Farnesol <=> 2-trans,6-trans-Farnesal. (2E,6E)-Farnesol + NAD+ <=> 2-trans,6-trans-Farnesal + NADH + H+ (R10412, EC 1.1.1.354). Catalysed by NAD+-dependent farnesol dehydrogenase: 101264803.
* Geranylgeranyl diphosphate => Phytyl diphosphate. Geranylgeranyl diphosphate + 3 H+ + 3 NADPH <=> Phytyl diphosphate + 3 NADP+ (R02063, EC 1.3.1.83). Catalysed by geranylgeranyl diphosphate/geranylgeranyl-bacteriochlorophyllide a reductase: 101262299, 101266160.
* Geranylgeranyl diphosphate => all-trans-Nonaprenyl diphosphate. Geranylgeranyl diphosphate + 5 Isopentenyl diphosphate <=> all-trans-Nonaprenyl diphosphate + 5 Diphosphate (R09251, EC 2.5.1.85). Catalysed by all-trans-nonaprenyl-diphosphate synthase: SppS.

Compounds on the reference map, across all species:
Pyruvate; Acetyl-CoA; D-Glyceraldehyde 3-phosphate; Isopentenyl diphosphate; Dimethylallyl diphosphate; Acetoacetyl-CoA; Geranyl diphosphate; Geranylgeranyl diphosphate; (S)-3-Hydroxy-3-methylglutaryl-CoA; (R)-Mevalonate; trans,trans-Farnesyl diphosphate; (R)-5-Phosphomevalonate; (2E,6E)-Farnesol; (R)-5-Diphosphomevalonate; all-trans-Hexaprenyl diphosphate; cis-1,4-Polyisoprene; 2-trans,6-trans-Farnesal; all-trans-Nonaprenyl diphosphate; all-trans-Octaprenyl diphosphate; all-trans-Heptaprenyl diphosphate; all-trans-Pentaprenyl diphosphate; Protein C-terminal S-farnesyl-L-cysteine; di-trans,poly-cis-Undecaprenyl diphosphate; Protein C-terminal S-farnesyl-L-cysteine methyl ester; Phytyl diphosphate; ditrans,polycis-Polyprenyl diphosphate; Polyprenol; 2-C-Methyl-D-erythritol 4-phosphate; 4-(Cytidine 5'-diphospho)-2-C-methyl-D-erythritol; 2-Phospho-4-(cytidine 5'-diphospho)-2-C-methyl-D-erythritol; 1-Deoxy-D-xylulose 5-phosphate; 2-C-Methyl-D-erythritol 2,4-cyclodiphosphate; 1-Hydroxy-2-methyl-2-butenyl 4-diphosphate; Isoprene; 2-cis,6-trans-Farnesyl diphosphate; all-trans-Decaprenyl diphosphate; trans,octacis-Decaprenyl diphosphate; Farnesylcysteine; 2-cis,6-cis-Farnesyl diphosphate; tritrans,heptacis-Undecaprenyl diphosphate; trans,polycis-Polyprenyl diphosphate; S-Farnesyl protein; trans,trans-Farnesyl phosphate; Isopentenyl phosphate; (R)-Mevalonate 3-phosphate; (R)-Mevalonate 3,5-bisphosphate; trans-Anhydromevalonate 5-phosphate

Modules complete in this genome:
* C10-C20 isoprenoid biosynthesis, bacteria (M00364)
* C10-C20 isoprenoid biosynthesis, plants (M00366)
* C5 isoprenoid biosynthesis, mevalonate pathway (M00095)
* C5 isoprenoid biosynthesis, non-mevalonate pathway (M00096)

Related pathways:
* Glycolysis / Gluconeogenesis; Steroid biosynthesis; Ubiquinone and other terpenoid-quinone biosynthesis; Cysteine and methionine metabolism; N-Glycan biosynthesis; Monoterpenoid biosynthesis; Diterpenoid biosynthesis; Carotenoid biosynthesis; Zeatin biosynthesis; Sesquiterpenoid and triterpenoid biosynthesis

References:
* Lange BM and Ghassemian M. Genome organization in Arabidopsis thaliana: a survey for genes involved in isoprenoid and chlorophyll metabolism. Plant Mol Biol 51:925-48 (2003) doi:10.1023/A:1023005504702
* Saiki R et al. Characterization of solanesyl and decaprenyl diphosphate synthases in mice and humans. FEBS J 272:5606-22 (2005) doi:10.1111/j.1742-4658.2005.04956.x
* Sato M et al. The yeast RER2 gene, identified by endoplasmic reticulum protein localization mutations, encodes cis-prenyltransferase, a key enzyme in dolichol synthesis. Mol Cell Biol 19:471-83 (1999) PMID:9858571
* Vannice JC et al. Identification in Haloferax volcanii of phosphomevalonate decarboxylase and isopentenyl phosphate kinase as catalysts of the terminal enzyme reactions in an  archaeal alternate mevalonate pathway. J Bacteriol 196:1055-63 (2014) doi:10.1128/JB.01230-13
